Phenylalanine metabolism - Chitinimonas koreensis
KEGG pathway cks00360
Organism: Chitinimonas koreensis (Prokaryotes > Bacteria > Betaproteobacteria > Chitinimonas)
Genes are placed on KEGG's reference pathway by orthology. The organism may not use every step.
Class: Metabolism > Amino acid metabolism

[Reactions]
* Phenylpyruvate <=> L-Phenylalanine. L-Phenylalanine + 2-Oxoglutarate <=> Phenylpyruvate + L-Glutamate (R00694, EC 2.6.1.1, 2.6.1.9). Catalysed by aspartate aminotransferase: H9L41_04015; aspartate aminotransferase: H9L41_07425; histidinol-phosphate aminotransferase: H9L41_08020, H9L41_21320.
* D-Phenylalanine => Phenylpyruvate. D-Phenylalanine + H2O + Quinone <=> Phenylpyruvate + Ammonia + Hydroquinone (R01374, EC 1.4.5.1). Catalysed by D-amino-acid dehydrogenase: H9L41_12205, H9L41_14100.
* Phenylpyruvate => 2-Hydroxyphenylacetate. Phenylpyruvate + Oxygen <=> 2-Hydroxyphenylacetate + CO2 (R01372, EC 1.13.11.27). Catalysed by 4-hydroxyphenylpyruvate dioxygenase: hppD (H9L41_14975).
* D-Phenylalanine <=> Phenylpyruvate. D-Phenylalanine + 2-Oxoglutarate <=> Phenylpyruvate + D-Glutamate (R01582, EC 2.6.1.21). Catalysed by D-alanine transaminase: H9L41_04485.
* L-Phenylalanine => Phenethylamine. L-Phenylalanine <=> Phenethylamine + CO2 (R00699, EC 4.1.1.28). Catalysed by aromatic-L-amino-acid/L-tryptophan decarboxylase: H9L41_04985.
* L-Phenylalanine => L-Tyrosine. Tetrahydrobiopterin + L-Phenylalanine + Oxygen <=> Dihydrobiopterin + L-Tyrosine + H2O (R01795, EC 1.14.16.1). Catalysed by phenylalanine-4-hydroxylase: H9L41_14980.
